Propanoyl-CoA degradation in Roseospira goensis

Class: Metabolic intermediate metabolism. Proteins placed by automatic annotation (unreviewed entries).

Sub-pathway: succinyl-CoA from propanoyl-CoA
Step 1 of 3: propionyl-CoA carboxylase (EC 6.4.1.3). Genes: GGD88_001187 (A0A7W6RYA8)
  propanoyl-CoA + hydrogencarbonate + ATP = (S)-methylmalonyl-CoA + ADP + phosphate + H(+) [RHEA:23720]
